Pathway: Integrated stress response (ISR) signaling pathway - Sinomonas atrocyanea
KEGG pathway satk04156
Organism: Sinomonas atrocyanea (Prokaryotes > Bacteria > Actinomycetota > Sinomonas)
Derived from the reference map by orthology, which does not show that the pathway is active here.
Class: Cellular Processes > Cell growth and death

Genes
* SA2016_R024: tRNA-Met [K14230]
* SA2016_R056: tRNA-Met [K14230]
* SA2016_R059: tRNA-Met [K14230]
* SA2016_R067: tRNA-Met [K14230]
* SA2016_3372: molecular chaperone DnaK [K04043]
* SA2016_1075: molecular chaperone GroEL [K04077; EC 5.6.1.7]
* SA2016_2798: molecular chaperone GroEL [K04077; EC 5.6.1.7]
